# Cellular respiration > oxidative phosphorylation > cytochrome c reductase complex > component QCR7

Organism: Erigeron canadensis
Source: MapMan bin assignment (PLAZA 5.0)

Genes assigned to this bin (2):
- ECA236G1938
- ECA240G2460

Identifier: 2.4.3.6
Parent bin: Cellular respiration > oxidative phosphorylation > cytochrome c reductase complex
